One subsystem of 10093 (GEMsforTrophicLevels), a genome-scale metabolic model of Mus pahari: 14 reactions and 4 genes.

reaction | equation | compartment | EC | gene rule | PMID
HMR_7662 | biocytin + H2O -> biotin + lysine | nucleus | 3.5.1.12 | Btd [MGP_PahariEiJ_G0030097] | -
HMR_7663 | biocytin + H2O -> biotin + lysine | extracellular | 3.5.1.12 | Btd [MGP_PahariEiJ_G0030097] | -
HMR_7661 | biocytin + H2O -> biotin + lysine | cytosol | 3.5.1.12 | Btd [MGP_PahariEiJ_G0030097] | -
HMR_7668 | ATP + biotin + H+ -> biotinyl-5-AMP + PPi | cytosol | 6.3.4.9, 6.3.4.10, 6.3.4.11, 6.3.4.15 | Hlcs [MGP_PahariEiJ_G0016692] | -
HMR_7670 | apoC-lys + biotinyl-5-AMP -> AMP + apoC-lys_btn + H+ | cytosol | 6.3.4.9, 6.3.4.10, 6.3.4.11, 6.3.4.15 | Hlcs [MGP_PahariEiJ_G0016692] | -
HMR_7671 | apoC-lys_btn + H2O -> [apocarboxlase] + biocytin | cytosol | 3.4.-.- | - | -
HMR_7669 | [apocarboxlase] + lysine -> apoC-lys + H+ + H2O | cytosol | - | - | -
HMR_7672 | apoC-lys_btn + ATP + HCO3- -> ADP + carboxybiotin-carboxyl-carrier + H+ + Pi | cytosol | 6.3.4.14 | Acaca [MGP_PahariEiJ_G0018022] or Acacb [MGP_PahariEiJ_G0024173] | -
HMR_7673 | acetyl-CoA + carboxybiotin-carboxyl-carrier -> apoC-lys_btn + malonyl-CoA | cytosol | 6.4.1.2 | Acaca [MGP_PahariEiJ_G0018022] or Acacb [MGP_PahariEiJ_G0024173] | -
Apocarboxylase Formation, Mitochondrial | lysine + [apocarboxlase] -> H+ + H2O + apoC-lys | mitochondria | - | - | -
Holocarboxylase Synthestase (Biotin Protein Ligase), Mitochondrial | apoC-lys + biotinyl-5-AMP -> AMP + H+ + apoC-lys_btn | mitochondria | 3.5.1.12 | Hlcs [MGP_PahariEiJ_G0016692] | -
Proteolysis of ApoC-Lys-Biotin, Mitochondrial | H2O + apoC-lys_btn -> [apocarboxlase] + biocytin | mitochondria | - | - | -
Biotinidase (Biotin), Mitochondrial | H2O + biocytin -> lysine + biotin | mitochondria | 3.5.1.12 | Btd [MGP_PahariEiJ_G0030097] | 12459313, 15059618
Biotin-[Acetyl Coenzyme A-Carboxylase] Ligase, Mitochondrial | ATP + H+ + biotin -> PPi + biotinyl-5-AMP | mitochondria | 6.3.4.15 | Hlcs [MGP_PahariEiJ_G0016692] | 12459313, 7842009

Genes: Btd, Hlcs, Acaca, Acacb

Subsystem: Biotin metabolism